Organism: Chenopodium quinoa
Source: MapMan bin assignment (PLAZA 5.0)

Phosphocholine phosphatase (14):
LOC110695909 LOC110732365 AUR62038322 LOC110716923 LOC110685699 LOC110722829 AUR62009164 LOC110738135 LOC110728347 LOC110699592 AUR62023920 AUR62022060 AUR62019983 LOC110716612

Kinase (5):
- LOC110727134 (probable choline kinase 2)
- LOC110718338 (probable choline kinase 2)
- AUR62026631
- LOC110704160 (probable choline kinase 1)
- LOC110737143 (probable choline kinase 2)

MapMan bin: Lipid metabolism > glycerolipid biosynthesis > phosphatidylcholine > choline homeostasis
Identifier: 5.2.5.5
Parent bin: Lipid metabolism > glycerolipid biosynthesis > phosphatidylcholine
Child terms with annotated genes: Lipid metabolism > glycerolipid biosynthesis > phosphatidylcholine > choline homeostasis > phosphocholine phosphatase (14); Lipid metabolism > glycerolipid biosynthesis > phosphatidylcholine > choline homeostasis > choline kinase (5)
